Pyruvate oxidation in Pseudolysobacter antarcticus AQ6-296

Genome GCF_004168365.1 (Gammaproteobacteria); 8 of 10 orthologous groups present.

- AcoB, Pyruvate/2-oxoglutarate/acetoin dehydrogenase complex, dehydrogenase (E1) component, beta subunit (COG0022; EC 1.2.4.1): ELE36_RS13615 (WP_129834179.1, 757 aa), ELE36_RS16735 (WP_129835302.1, 326 aa)
  N(6)-[(R)-lipoyl]-L-lysyl-[protein] + pyruvate + H(+) = N(6)-[(R)-S(8)-acetyldihydrolipoyl]-L-lysyl-[protein] + CO2
- AceF, Pyruvate/2-oxoglutarate dehydrogenase complex, dihydrolipoamide acyltransferase (E2) component (COG0508; EC 2.3.1.12): ELE36_RS08910 (WP_129832734.1, 405 aa), ELE36_RS16740 (WP_129835304.1, 455 aa), ELE36_RS17780 (WP_129835676.1, 602 aa), ELE36_RS17785 (WP_129835678.1, 470 aa)
  N(6)-[(R)-dihydrolipoyl]-L-lysyl-[protein] + acetyl-CoA = N(6)-[(R)-S(8)-acetyldihydrolipoyl]-L-lysyl-[protein] + CoA
- PorA, Pyruvate:ferredoxin oxidoreductase or related 2-oxoacid:ferredoxin oxidoreductase, alpha subunit (COG0674; EC 1.2.7.1): ELE36_RS18235 (WP_129835832.1, 615 aa)
  2 oxidized [2Fe-2S]-[ferredoxin] + pyruvate + CoA = 2 reduced [2Fe-2S]-[ferredoxin] + acetyl-CoA + CO2 + H(+)
- PorB, Pyruvate:ferredoxin oxidoreductase or related 2-oxoacid:ferredoxin oxidoreductase, beta subunit (COG1013; EC 1.2.7.1): ELE36_RS18240 (WP_129835834.1, 351 aa)
  2 oxidized [2Fe-2S]-[ferredoxin] + pyruvate + CoA = 2 reduced [2Fe-2S]-[ferredoxin] + acetyl-CoA + CO2 + H(+)
- PorG, Pyruvate:ferredoxin oxidoreductase or related 2-oxoacid:ferredoxin oxidoreductase, gamma subunit (COG1014; EC 1.2.7.1): ELE36_RS00450 (WP_129831218.1, 1169 aa), ELE36_RS18235 (WP_129835832.1, 615 aa)
  2 oxidized [2Fe-2S]-[ferredoxin] + pyruvate + CoA = 2 reduced [2Fe-2S]-[ferredoxin] + acetyl-CoA + CO2 + H(+)
- AcoA, TPP-dependent pyruvate or acetoin dehydrogenase subunit alpha (COG1071; EC 1.2.4.1): ELE36_RS13615 (WP_129834179.1, 757 aa), ELE36_RS16730 (WP_129835300.1, 359 aa)
  N(6)-[(R)-lipoyl]-L-lysyl-[protein] + pyruvate + H(+) = N(6)-[(R)-S(8)-acetyldihydrolipoyl]-L-lysyl-[protein] + CO2
- PorD, Pyruvate:ferredoxin oxidoreductase or related 2-oxoacid:ferredoxin oxidoreductase, delta subunit (COG1144; EC 1.2.7.1): ELE36_RS04655 (WP_129831979.1, 423 aa)
  2 oxidized [2Fe-2S]-[ferredoxin] + pyruvate + CoA = 2 reduced [2Fe-2S]-[ferredoxin] + acetyl-CoA + CO2 + H(+)
- AceE, Pyruvate dehydrogenase complex, dehydrogenase (E1) component (COG2609; EC 1.2.4.1): ELE36_RS01780 (WP_129831463.1, 890 aa)
  N(6)-[(R)-lipoyl]-L-lysyl-[protein] + pyruvate + H(+) = N(6)-[(R)-S(8)-acetyldihydrolipoyl]-L-lysyl-[protein] + CO2
Not found in this genome: PflD (COG1882), PDC1 (COG3961)
